# Galactose metabolism - Fusobacterium canifelinum
KEGG pathway fci00052
Organism: Fusobacterium canifelinum (Prokaryotes > Bacteria > Fusobacteriota > Fusobacterium)
Genes are placed on KEGG's reference pathway by orthology. The organism may not use every step.
Class: Metabolism > Carbohydrate metabolism

## Galactose degradation, Leloir pathway, galactose => alpha-D-glucose-1P (module M00632, complete in this genome)
1. D-Galactose <=> alpha-D-Galactose (R10619, EC 5.1.3.3). Catalysed by aldose 1-epimerase: I6I83_02330.
2. alpha-D-Galactose => alpha-D-Galactose 1-phosphate. ATP + alpha-D-Galactose <=> ADP + alpha-D-Galactose 1-phosphate (R01092, EC 2.7.1.6). Catalysed by galactokinase: I6I83_00930.
3. alpha-D-Galactose 1-phosphate + UDP-glucose <=> UDP-alpha-D-galactose + D-Glucose 1-phosphate. UDP-glucose + alpha-D-Galactose 1-phosphate <=> D-Glucose 1-phosphate + UDP-alpha-D-galactose (R00955, EC 2.7.7.12). Catalysed by UDPglucose--hexose-1-phosphate uridylyltransferase: I6I83_00935.
4. UDP-alpha-D-galactose <=> UDP-glucose. UDP-glucose <=> UDP-alpha-D-galactose (R00291, EC 5.1.3.2). Catalysed by UDP-glucose 4-epimerase: galE (I6I83_00940).

## Further reactions
D-Tagatose 6-phosphate <=> D-Tagatose 1,6-bisphosphate. D-Tagatose 6-phosphate + ATP <=> D-Tagatose 1,6-bisphosphate + ADP (R03236, EC 2.7.1.11). Catalysed by 6-phosphofructokinase 1: pfkA (I6I83_09650).
D-Tagatose 6-phosphate <=> D-Tagatose 1,6-bisphosphate. CTP + D-Tagatose 6-phosphate <=> CDP + D-Tagatose 1,6-bisphosphate (R03237, EC 2.7.1.11). Catalysed by 6-phosphofructokinase 1: pfkA.
D-Tagatose 6-phosphate <=> D-Tagatose 1,6-bisphosphate. UTP + D-Tagatose 6-phosphate <=> UDP + D-Tagatose 1,6-bisphosphate (R03238, EC 2.7.1.11). Catalysed by 6-phosphofructokinase 1: pfkA.
D-Tagatose 6-phosphate <=> D-Tagatose 1,6-bisphosphate. ITP + D-Tagatose 6-phosphate <=> IDP + D-Tagatose 1,6-bisphosphate (R03239, EC 2.7.1.11). Catalysed by 6-phosphofructokinase 1: pfkA.
alpha-D-Glucose <=> alpha-D-Glucose 6-phosphate. ATP + alpha-D-Glucose <=> ADP + alpha-D-Glucose 6-phosphate (R01786, EC 2.7.1.2). Catalysed by glucokinase: I6I83_05710.
D-Glucose 1-phosphate <=> UDP-glucose. UTP + D-Glucose 1-phosphate <=> Diphosphate + UDP-glucose (R00289, EC 2.7.7.9). Catalysed by UTP--glucose-1-phosphate uridylyltransferase: galU (I6I83_05250).
D-Glucose 1-phosphate <=> alpha-D-Glucose 6-phosphate (R00959, EC 5.4.2.2). Catalysed by phosphoglucomutase: I6I83_08950.

## Modules complete in this genome
Galactose degradation, Leloir pathway, galactose => alpha-D-glucose-1P (M00632)
UDP-Gal biosynthesis, Gal => UDP-Gal (M00554)
